Pgriseofulvum (Penicillium-GEMs): L-isoleucine degradation I
Organism: Penicillium griseofulvum
5 reactions and 9 genes.
The model file names no subsystems; reactions are grouped by the subsystem or pathway that their identifiers have in BiGG, VMH, KEGG or MetaCyc, so a group may be only a fragment of its pathway.

reaction | equation | compartment | EC | gene rule | PMID
Tiglyl-CoA hydratase | (2S,3S)-3-hydroxy-2-methylbutanoyl-CoA <=> (E)-2-methylcrotonoyl-CoA + H2O | CCO-CYTOSOL | - | KXG54155.1 | -
no name ENZRXN-13085 | H+ + 2-methylbutanoyl-CoA + an oxidized electron-transfer flavoprotein <=> (E)-2-methylcrotonoyl-CoA + a reduced electron-transfer flavoprotein | CCO-CYTOSOL | - | KXG50583.1 | -
(S)-3-methyl-2-oxopentanoate dehydrogenase (acylating) | NAD+ + (S)-3-methyl-2-oxopentanoate + CoA <=> 2-methylbutanoyl-CoA + CO2 + NADH | CCO-CYTOSOL | - | (KXG48321.1) and (KXG45966.1) and (KXG50775.1) and (KXG48134.1) | -
no name ENZRXN-12238 | (2S,3S)-3-hydroxy-2-methylbutanoyl-CoA + NAD+ <=> NADH + H+ + 2-methylacetoacetyl-CoA | CCO-CYTOSOL | - | KXG48926.1 | -
no name ENZRXN-12259 | CoA + 2-methylacetoacetyl-CoA <=> propanoyl-CoA + acetyl-CoA | CCO-CYTOSOL | - | KXG46267.1 or KXG49380.1 | -

Genes: KXG46267.1, KXG49380.1, KXG54155.1, KXG48321.1, KXG45966.1, KXG50775.1, KXG48134.1, KXG48926.1, KXG50583.1